Organism: Amazona collaria. Proteins placed by automatic annotation (unreviewed entries).

Member: 2-methoxy-6-polyprenyl-1,4-benzoquinol methylase (EC 2.1.1.201). Genes: COQ5 (A0A8B9FXU2)
  a 2-methoxy-6-(all-trans-polyprenyl)benzene-1,4-diol + S-adenosyl-L-methionine = a 5-methoxy-2-methyl-3-(all-trans-polyprenyl)benzene-1,4-diol + S-adenosyl-L-homocysteine + H(+) [RHEA:28286]
Member: 3-demethylubiquinol 3-O-methyltransferase (EC 2.1.1.64); polyprenyldihydroxybenzoate methyltransferase (EC 2.1.1.114). Genes: COQ3 (A0A8B9FW42)
  a 3-demethylubiquinol + S-adenosyl-L-methionine = a ubiquinol + S-adenosyl-L-homocysteine + H(+) [RHEA:44380]
  a 3-demethylubiquinone + S-adenosyl-L-methionine = a ubiquinone + S-adenosyl-L-homocysteine [RHEA:81215]
  a 3,4-dihydroxy-5-(all-trans-polyprenyl)benzoate + S-adenosyl-L-methionine = a 4-hydroxy-3-methoxy-5-(all-trans-polyprenyl)benzoate + S-adenosyl-L-homocysteine + H(+) [RHEA:44452]
Member: 4-hydroxybenzoate polyprenyltransferase (EC 2.5.1.39). Genes: COQ2 (A0A8B9FTS5)
  an all-trans-polyprenyl diphosphate + 4-hydroxybenzoate = a 4-hydroxy-3-(all-trans-polyprenyl)benzoate + diphosphate [RHEA:44504]
  all-trans-decaprenyl diphosphate + 4-hydroxybenzoate = 4-hydroxy-3-(all-trans-decaprenyl)benzoate + diphosphate [RHEA:44564]
  all-trans-nonaprenyl diphosphate + 4-hydroxybenzoate = 4-hydroxy-3-(all-trans-nonaprenyl)benzoate + diphosphate [RHEA:17709]
Member: 4-hydroxybenzoate polyprenyltransferase (EC 2.5.1.39). Genes: ENSACOG00000007106.1 (A0A8B9FHR0)
  all-trans-decaprenyl diphosphate + 4-hydroxybenzoate = 4-hydroxy-3-(all-trans-decaprenyl)benzoate + diphosphate [RHEA:44564]
  menadiol + (2E,6E,10E)-geranylgeranyl diphosphate = menaquinol-4 + diphosphate [RHEA:74083]
Member: 3-demethoxyubiquinol 3-hydroxylase (EC 1.14.99.60). Genes: COQ7 (A0A8B9ITX6)
  a 5-methoxy-2-methyl-3-(all-trans-polyprenyl)benzene-1,4-diol + AH2 + O2 = a 3-demethylubiquinol + A + H2O [RHEA:50908]
Member: 4-hydroxy-3-methoxy-5-polyprenylbenzoate decarboxylase (EC 4.1.1.130). Genes: COQ4 (A0A8B9G1Z5)
  a 4-hydroxy-3-methoxy-5-(all-trans-polyprenyl)benzoate + H(+) = a 2-methoxy-6-(all-trans-polyprenyl)phenol + CO2 [RHEA:81179]
Member: 4-hydroxy-3-polyprenylbenzoate 5-hydroxylase (EC 1.14.15.45); 2-methoxy-6-polyprenylphenol 4-hydroxylase (EC 1.14.15.46). Genes: COQ6 (A0A8B9IXM6)
  a 4-hydroxy-3-(all-trans-polyprenyl)benzoate + 2 reduced [2Fe-2S]-[ferredoxin] + O2 + 2 H(+) = a 3,4-dihydroxy-5-(all-trans-polyprenyl)benzoate + 2 oxidized [2Fe-2S]-[ferredoxin] + H2O [RHEA:81195]
  a 2-methoxy-6-(all-trans-polyprenyl)phenol + 2 reduced [2Fe-2S]-[ferredoxin] + O2 + 2 H(+) = a 2-methoxy-6-(all-trans-polyprenyl)benzene-1,4-diol + 2 oxidized [2Fe-2S]-[ferredoxin] + H2O [RHEA:81183]
Other members. Genes: ENSACOG00000004447.1 (A0A8B9F8F5), ENSACOG00000005862.1 (A0A8B9FDY7), ENSACOG00000016496.1 (A0A8B9GI06)

Pathway: ubiquinone biosynthesis (cofactor biosynthesis) in Amazona collaria.
